A KEGG organism pathway
Organism: Thermoproteus tenax (Prokaryotes > Archaea > Thermoproteota > Thermoproteus)
The steps and any description are KEGG's general ones. This genome's genes are matched to them by orthology.

Reactions:
- 3-Oxopalmitoyl-CoA <=> Tetradecanoyl-CoA + Acetyl-CoA. Tetradecanoyl-CoA + Acetyl-CoA <=> CoA + 3-Oxopalmitoyl-CoA (R03991, EC 2.3.1.16). Catalysed by acetyl-CoA acyltransferase: TTX_1029.
- 3-Oxotetradecanoyl-CoA <=> Lauroyl-CoA + Acetyl-CoA. Lauroyl-CoA + Acetyl-CoA <=> CoA + 3-Oxotetradecanoyl-CoA (R03858, EC 2.3.1.16). Catalysed by acetyl-CoA acyltransferase: TTX_1029.
- 3-Oxododecanoyl-CoA <=> Decanoyl-CoA + Acetyl-CoA. Decanoyl-CoA + Acetyl-CoA <=> CoA + 3-Oxododecanoyl-CoA (R04742, EC 2.3.1.16). Catalysed by acetyl-CoA acyltransferase: TTX_1029.
- 3-Oxodecanoyl-CoA <=> Octanoyl-CoA + Acetyl-CoA. Octanoyl-CoA + Acetyl-CoA <=> CoA + 3-Oxodecanoyl-CoA (R03778, EC 2.3.1.16). Catalysed by acetyl-CoA acyltransferase: TTX_1029.
- 3-Oxooctanoyl-CoA <=> Hexanoyl-CoA + Acetyl-CoA. Hexanoyl-CoA + Acetyl-CoA <=> CoA + 3-Oxooctanoyl-CoA (R04747, EC 2.3.1.16). Catalysed by acetyl-CoA acyltransferase: TTX_1029.
- 3-Oxohexanoyl-CoA <=> Butanoyl-CoA + Acetyl-CoA. Acetyl-CoA + Butanoyl-CoA <=> CoA + 3-Oxohexanoyl-CoA (R01177, EC 2.3.1.16, 2.3.1.9). Catalysed by acetyl-CoA C-acetyltransferase: acaB (TTX_0172), acaB-1 (TTX_0566), acaB-2 (TTX_0567), TTX_0886, acaB (TTX_1023), acaB (TTX_1111); acetyl-CoA acyltransferase: TTX_1029.
- Acetoacetyl-CoA <=> Acetyl-CoA. 2 Acetyl-CoA <=> CoA + Acetoacetyl-CoA (R00238, EC 2.3.1.16, 2.3.1.9). Catalysed by acetyl-CoA C-acetyltransferase: acaB, acaB-1, acaB-2, TTX_0886; acetyl-CoA acyltransferase: TTX_1029.
- Hexadecanoic acid <=> Palmitoyl-CoA. ATP + Hexadecanoic acid + CoA <=> AMP + Palmitoyl-CoA + Diphosphate (R01280, EC 6.2.1.3). Catalysed by long-chain-fatty-acid---CoA ligase: fadD (TTX_1025).

Name of this pathway: Fatty acid degradation - Thermoproteus tenax
KEGG pathway ttn00071
Class: Metabolism > Lipid metabolism

Modules complete in this genome:
- beta-Oxidation, acyl-CoA synthesis (M00086)
